Protein export - Bipolaris sorokiniana
KEGG pathway bsc03060
Organism: Bipolaris sorokiniana (Eukaryotes > Fungi > Ascomycetes > Dothideomycetes)
Derived from the reference map by orthology, which does not show that the pathway is active here.
Class: Genetic Information Processing > Folding, sorting and degradation

Genes
COCSADRAFT_83773: hypothetical protein [K03217]
COCSADRAFT_83661: hypothetical protein [K03106; EC 3.6.5.4]
COCSADRAFT_160073: hypothetical protein [K10956]
COCSADRAFT_170235: hypothetical protein [K07342]
COCSADRAFT_146506: hypothetical protein [K12275]
COCSADRAFT_154311: hypothetical protein [K09540]
COCSADRAFT_325751: hypothetical protein [K09490; EC 5.6.1.10]
COCSADRAFT_158661: hypothetical protein [K03104]
COCSADRAFT_200071: hypothetical protein [K03108]
COCSADRAFT_94178: hypothetical protein [K03107]
COCSADRAFT_103195: hypothetical protein [K03105]
COCSADRAFT_120229: hypothetical protein [K12272]
COCSADRAFT_40674: hypothetical protein [K01551; EC 7.3.2.7, 7.3.-.-]
COCSADRAFT_137125: hypothetical protein [K23387]
COCSADRAFT_83550: hypothetical protein [K23388]
COCSADRAFT_40576: hypothetical protein [K22384]
COCSADRAFT_32061: hypothetical protein [K22386]
COCSADRAFT_161067: hypothetical protein [K27164]
COCSADRAFT_136491: hypothetical protein [K27165]
COCSADRAFT_81646: hypothetical protein [K12946; EC 3.4.-.-]
COCSADRAFT_110907: hypothetical protein [K12948; EC 3.4.-.-]
COCSADRAFT_149327: hypothetical protein [K13280; EC 3.4.21.89]
COCSADRAFT_98588: hypothetical protein [K09647; EC 3.4.21.-]
COCSADRAFT_221586: hypothetical protein [K09648; EC 3.4.21.-]
